Organism: Durio zibethinus
Source: MapMan bin assignment (PLAZA 5.0)

Genes assigned to this bin (4):
Duzib264G0030, Duzib147G0155, Duzib041G0597, Duzib093G1694

MapMan bin: Cell wall organisation > cellulose > cellulose synthase complex (CSC) > microtubule-dependent CSC insertion > matrix polysaccharide-trafficking kinesin (FRA)
Identifier: 21.1.1.4.4
Parent bin: Cell wall organisation > cellulose > cellulose synthase complex (CSC) > microtubule-dependent CSC insertion
